UMP biosynthesis via salvage pathway in Stappia taiwanensis

Class: Pyrimidine metabolism. Proteins placed by automatic annotation (unreviewed entries).

Sub-pathway: UMP from uracil
Step 1 of 1: uracil phosphoribosyltransferase (EC 2.4.2.9). Genes: upp (H1W37_14055, A0A838XQN1)
  UMP + diphosphate = 5-phospho-alpha-D-ribose 1-diphosphate + uracil [RHEA:13017]
